Regulon: BnaA01g30340D targets
Species: Brassica napus
Database: PlantRegMap
Method: promoter motif matches that lie in conserved elements or pass the FunTFBS conservation filter

Targets with a functional binding site (FunTFBS) (74):
BnaA05g37150D, BnaA06g05020D, BnaC03g11570D, BnaA09g33870D, BnaA07g30540D, BnaA03g46370D, BnaC07g22740D, BnaC05g06280D, BnaC04g55920D, BnaA09g44850D, BnaC03g05830D, BnaC03g13370D, BnaCnng30460D, BnaA08g10520D, BnaAnng40670D, BnaC03g17400D, BnaC03g39060D, BnaC03g01940D, BnaA02g04730D, BnaC04g27320D, BnaC09g35160D, BnaA07g26110D, BNAC08G36260D, BnaC08g30280D, BnaC03g55310D,
BnaC05g48290D, BnaC03g51130D, BnaA06g04750D, BnaC08g42160D, BnaA03g40280D, BnaC08g42150D, BnaA10g24420D, BnaC05g47270D, BnaA06g22540D, BnaC09g02650D, BnaA07g39030D, BnaA07g11020D, BnaC03g35170D, BnaC05g48280D, BnaC05g03840D, BnaA10g14700D, BnaCnng29170D, BnaC03g71220D, BNAA03G57760D, BNAA01G08680D, BnaA08g10530D, BnaA10g12780D, BnaC09g22970D, BnaAnng30500D, BnaC07g34810D,
BnaC08g38940D, BnaA09g20630D, BnaC03g29120D, BnaC08g16590D, BnaCnng27070D, BnaA07g26100D, BnaA06g38500D, BnaCnng20950D, BnaA07g11740D, BnaC02g01290D, BnaA02g26600D, BnaA03g09250D, BnaAnng07100D, BnaCnng52060D, BnaC05g23130D, BnaCnng15710D, BnaA03g07930D, BnaC01g21410D, BnaA06g37030D, BnaC04g02040D, BNAC03G44620D, BnaC06g43820D, BnaA05g02350D, BnaA03g31060D
